# Tryptophan metabolism - Parapusillimonas sp. JC17
KEGG pathway pajc00380
Organism: Parapusillimonas sp. JC17 (Prokaryotes > Bacteria > Betaproteobacteria > Parapusillimonas)
Projected from a reference pathway through KEGG orthologs, so not all of it need apply to this organism.
Only part of this genome's gene assignments is listed here.
Class: Metabolism > Amino acid metabolism

[Reactions]
* 2-Oxoadipate => Glutaryl-CoA. 2-Oxoadipate + CoA + NAD+ <=> Glutaryl-CoA + CO2 + NADH + H+ (R01933, EC 1.2.1.-). Catalysed by dihydrolipoyl dehydrogenase: lpdA (ACSBPU_10490), lpdA (ACSBPU_14340); 2-oxoglutarate dehydrogenase E2 component (dihydrolipoamide succinyltransferase): odhB (ACSBPU_14345).
